DTTP biosynthesis in Thermosphaera chiliense

Class: Pyrimidine metabolism. Proteins placed by automatic annotation (unreviewed entries).

Member: thymidylate synthase (FAD) (EC 2.1.1.148). Genes: thyX (IMZ38_02350, A0A7M1UR89)
  dUMP + (6R)-5,10-methylene-5,6,7,8-tetrahydrofolate + NADPH + H(+) = dTMP + (6S)-5,6,7,8-tetrahydrofolate + NADP(+) [RHEA:29043]
